EMBL GEMs Mesotoga prima MesG1 Ag 4 2: Methylglyoxal Metabolism
Organism: Mesotoga prima MesG1 Ag 4 2
4 reactions and 6 genes.
The model file names no subsystems; reactions are grouped by the subsystem or pathway that their identifiers have in BiGG, VMH, KEGG or MetaCyc, so a group may be only a fragment of its pathway.

reaction | equation | compartment | EC | gene rule | PMID
MGSA: Methylglyoxal synthase | Dihydroxyacetone phosphate → Methylglyoxal + Phosphate | cytosol | 4.2.3.3 | WP_006487072.1 (can also be spontaneous) | -
ALR2: Aldose reductase (methylglyoxal) | H+ + Methylglyoxal + NADPH → Acetol + NADP+ | cytosol | 1.1.1.- | WP_014731425.1 or WP_014731556.1 | -
LGTHL: Lactoylglutathione lyase | Reduced glutathione + Methylglyoxal → (R)-S-Lactoylglutathione | cytosol | 4.4.1.5 | WP_006486337.1 or WP_014731902.1 | -
GLYOX: Hydroxyacylglutathione hydrolase | H2O + (R)-S-Lactoylglutathione → Reduced glutathione + H+ + D-Lactate | cytosol | 3.1.2.6 | WP_014731567.1 | -